XMP biosynthesis via de novo pathway in Mesonia phycicola

Class: Purine metabolism. Proteins placed by automatic annotation (unreviewed entries).

Sub-pathway: XMP from IMP
Step 1 of 1: IMP dehydrogenase (EC 1.1.1.205). Genes: guaB (SAMN04488096_10879, A0A1M6GJW0)
  IMP + NAD(+) + H2O = XMP + NADH + H(+) [RHEA:11708]
